Alpha-ribazole biosynthesis in Rhodobacter ferrooxidans

Class: Nucleoside biosynthesis. Proteins placed by automatic annotation (unreviewed entries).

Sub-pathway: alpha-ribazole from 5,6-dimethylbenzimidazole
Step 1 of 2: nicotinate-nucleotide--dimethylbenzimidazole phosphoribosyltransferase (EC 2.4.2.21). Genes: cobT (Rsw2DRAFT_2823, C8S489)
  5,6-dimethylbenzimidazole + nicotinate beta-D-ribonucleotide = alpha-ribazole 5'-phosphate + nicotinate + H(+) [RHEA:11196]
